# Cell wall organisation > hemicellulose > heteromannan > biosynthesis > mannan biosynthesis accessory protein

Organism: Sorghum bicolor
Source: MapMan bin assignment (PLAZA 5.0)

Genes assigned to this bin (1):
- LOC8055894 (uncharacterized LOC8055894)

Identifier: 21.2.3.1.2
Parent bin: Cell wall organisation > hemicellulose > heteromannan > biosynthesis
